A KEGG organism pathway
Organism: Desulfobacter hydrogenophilus (Prokaryotes > Bacteria > Thermodesulfobacteriota > Desulfobacter)
Genes are placed on KEGG's reference pathway by orthology. The organism may not use every step.
Only part of this genome's gene assignments is listed here.

Reactions
  L-Aspartate => 4-Phospho-L-aspartate. ATP + L-Aspartate <=> ADP + 4-Phospho-L-aspartate (R00480, EC 2.7.2.4). Catalysed by aspartate kinase: EYB58_09335.
  Sulfate => Adenylyl sulfate. ATP + Sulfate <=> Diphosphate + Adenylyl sulfate (R00529, EC 2.7.7.4). Catalysed by sulfate adenylyltransferase: EYB58_02910, sat (EYB58_13805).
  Pyruvate + L-Aspartate 4-semialdehyde => (2S,4S)-4-Hydroxy-2,3,4,5-tetrahydrodipicolinate. L-Aspartate 4-semialdehyde + Pyruvate <=> (2S,4S)-4-Hydroxy-2,3,4,5-tetrahydrodipicolinate + H2O (R10147, EC 4.3.3.7). Catalysed by 4-hydroxy-tetrahydrodipicolinate synthase: dapA (EYB58_10370).
  (2S,4S)-4-Hydroxy-2,3,4,5-tetrahydrodipicolinate => 2,3,4,5-Tetrahydrodipicolinate. 2,3,4,5-Tetrahydrodipicolinate + NAD+ + H2O <=> (2S,4S)-4-Hydroxy-2,3,4,5-tetrahydrodipicolinate + NADH + H+ (R04198, EC 1.17.1.8). Catalysed by 4-hydroxy-tetrahydrodipicolinate reductase: dapB (EYB58_16600).
  (2S,4S)-4-Hydroxy-2,3,4,5-tetrahydrodipicolinate => 2,3,4,5-Tetrahydrodipicolinate. 2,3,4,5-Tetrahydrodipicolinate + NADP+ + H2O <=> (2S,4S)-4-Hydroxy-2,3,4,5-tetrahydrodipicolinate + NADPH + H+ (R04199, EC 1.17.1.8). Catalysed by 4-hydroxy-tetrahydrodipicolinate reductase: dapB.

Other genes on the map
  asd (EYB58_20240): (GenBank) aspartate-semialdehyde dehydrogenase [K00133; EC 1.2.1.11]

The pathway described above: Monobactam biosynthesis - Desulfobacter hydrogenophilus
KEGG pathway dhg00261
Class: Metabolism > Biosynthesis of other secondary metabolites
